Organism: Pelistega ratti. Proteins placed by automatic annotation (unreviewed entries).

Sub-pathway: UDP from UMP (UMPK route)
Step 1 of 1: UMP kinase (EC 2.7.4.22). Genes: pyrH (F9B74_02350, A0A6L9Y5Q4)
  UMP + ATP = UDP + ADP [RHEA:24400]

Sub-pathway: CTP from UDP
Step 2 of 2: CTP synthase (glutamine hydrolyzing) (EC 6.3.4.2). Genes: pyrG (F9B74_07570, A0A6L9Y6Y7)
  UTP + L-glutamine + ATP + H2O = CTP + L-glutamate + ADP + phosphate + 2 H(+) [RHEA:26426]
  L-glutamine + H2O = L-glutamate + NH4(+) [RHEA:15889]
  UTP + NH4(+) + ATP = CTP + ADP + phosphate + 2 H(+) [RHEA:16597]

Pathway: CTP biosynthesis via de novo pathway (pyrimidine metabolism) in Pelistega ratti.
